Heparin biosynthesis in Calonectris borealis

Class: Glycan metabolism. Proteins placed by automatic annotation (unreviewed entries).

Member: heparosan-N-sulfate-glucuronate 5-epimerase (EC 5.1.3.17). Genes: Glce (CALBOR_R12137, A0A7L3Y3I0)
  [heparosan-N-sulfate](n) = [heparan-N-sulfate](n) [RHEA:20197]
Member: [heparan sulfate]-glucosamine N-sulfotransferase (EC 2.8.2.8). Genes: Ndst1 (CALBOR_R04629, A0A7L3XNG3)
  alpha-D-glucosaminyl-[heparan sulfate](n) + 3'-phosphoadenylyl sulfate = N-sulfo-alpha-D-glucosaminyl-[heparan sulfate](n) + adenosine 3',5'-bisphosphate + 2 H(+) [RHEA:21980]
Other members. Genes: Ndst4 (CALBOR_R04682, A0A7L3XMV2), Ndst2 (CALBOR_R11903, A0A7L3Y5J5), Ndst3 (CALBOR_R06012, A0A7L3Y5R4)
